Organism: Eucalyptus grandis
Source: MapMan bin assignment (PLAZA 5.0)

Component (1):
LOC104434054

Component (2):
- LOC104445199 (negative regulator of systemic acquired resistance SNI1)
- Eucgr.E03166

MapMan bin: DNA damage response > homologous recombination repair (HR) > Smc5-Smc6 complex > NSE5-NSE6 subcomplex
Identifier: 14.3.6.3
Parent bin: DNA damage response > homologous recombination repair (HR) > Smc5-Smc6 complex
Child terms with annotated genes: DNA damage response > homologous recombination repair (HR) > Smc5-Smc6 complex > NSE5-NSE6 subcomplex > component NSE5 (1); DNA damage response > homologous recombination repair (HR) > Smc5-Smc6 complex > NSE5-NSE6 subcomplex > component NSE6/SNI1 (2)
